Organism: Allobacillus salarius. Proteins placed by automatic annotation (unreviewed entries).

Sub-pathway: D-ribose 5-phosphate from beta-D-ribopyranose
Step 2 of 2: ribokinase (EC 2.7.1.15). Genes: rbsK (FPQ13_12280, A0A556P6S4)
  D-ribose + ATP = D-ribose 5-phosphate + ADP + H(+) [RHEA:13697]

Pathway: D-ribose degradation (carbohydrate metabolism) in Allobacillus salarius.
